Biotin metabolism - Methylomonas rapida
KEGG pathway mrp00780
Organism: Methylomonas rapida (Prokaryotes > Bacteria > other Gammaproteobacteria > Methylomonas)
Derived from the reference map by orthology, which does not show that the pathway is active here.
Only part of this genome's gene assignments is listed here.
Class: Metabolism > Metabolism of cofactors and vitamins

Biotin biosynthesis, pimeloyl-ACP/CoA => biotin (module M00123, complete in this genome):
1) Pimeloyl-[acyl-carrier protein] => 8-Amino-7-oxononanoate. Pimeloyl-[acyl-carrier protein] + L-Alanine <=> 8-Amino-7-oxononanoate + Acyl-carrier protein + CO2 (R10124, EC 2.3.1.47). Catalysed by 8-amino-7-oxononanoate synthase: bioF (NM686_006380).
2) New starting compound: Pimeloyl-CoA => 8-Amino-7-oxononanoate. Pimeloyl-CoA + L-Alanine <=> 8-Amino-7-oxononanoate + CoA + CO2 (R03210, EC 2.3.1.47). Catalysed by 8-amino-7-oxononanoate synthase: bioF.
3) 8-Amino-7-oxononanoate => 7,8-Diaminononanoate. S-Adenosyl-L-methionine + 8-Amino-7-oxononanoate <=> S-Adenosyl-4-methylthio-2-oxobutanoate + 7,8-Diaminononanoate (R03231, EC 2.6.1.62). Catalysed by adenosylmethionine---8-amino-7-oxononanoate aminotransferase: NM686_019140.
4) 7,8-Diaminononanoate => Dethiobiotin. ATP + 7,8-Diaminononanoate + CO2 <=> ADP + Orthophosphate + Dethiobiotin (R03182, EC 6.3.3.3). Catalysed by dethiobiotin synthetase: bioD (NM686_006395).
5) Dethiobiotin => Biotin. Dethiobiotin + Sulfur donor + 2 S-Adenosyl-L-methionine + 2 e- + 2 H+ <=> Biotin + 2 L-Methionine + 2 5'-Deoxyadenosine (R01078, EC 2.8.1.6). Catalysed by biotin synthase: bioB (NM686_006375).

Pimeloyl-ACP biosynthesis, BioC-BioH pathway, malonyl-ACP => pimeloyl-ACP (module M00572, partly present):
1) Malonyl-[acyl-carrier protein] => Malonyl-[acp] methyl ester. S-Adenosyl-L-methionine + Malonyl-[acyl-carrier protein] <=> S-Adenosyl-L-homocysteine + Malonyl-[acp] methyl ester (R09543, EC 2.1.1.197). Catalysed by malonyl-CoA O-methyltransferase: bioC (NM686_006390).
2) Malonyl-[acp] methyl ester => 3-Ketoglutaryl-[acp] methyl ester. Reaction R10115.
3) 3-Ketoglutaryl-[acp] methyl ester => 3-Hydroxyglutaryl-[acp] methyl ester. 3-Ketoglutaryl-[acp] methyl ester + NADPH + H+ <=> 3-Hydroxyglutaryl-[acp] methyl ester + NADP+ (R10116, EC 1.1.1.100). Catalysed by 3-oxoacyl-[acyl-carrier protein] reductase: fabG (NM686_007805), fabG (NM686_015935).
4) 3-Hydroxyglutaryl-[acp] methyl ester => Enoylglutaryl-[acp] methyl ester. 3-Hydroxyglutaryl-[acp] methyl ester <=> Enoylglutaryl-[acp] methyl ester + H2O (R10117, EC 4.2.1.59). Catalysed by 3-hydroxyacyl-[acyl-carrier-protein] dehydratase: fabZ (NM686_009070).
5) Enoylglutaryl-[acp] methyl ester => Glutaryl-[acp] methyl ester. Reaction R10118.
6) Glutaryl-[acp] methyl ester => 3-Ketopimeloyl-[acp] methyl ester. Reaction R10119.
7) 3-Ketopimeloyl-[acp] methyl ester => 3-Hydroxypimeloyl-[acp] methyl ester. 3-Ketopimeloyl-[acp] methyl ester + NADPH + H+ <=> 3-Hydroxypimeloyl-[acp] methyl ester + NADP+ (R10120, EC 1.1.1.100). Catalysed by 3-oxoacyl-[acyl-carrier protein] reductase: fabG.
8) 3-Hydroxypimeloyl-[acp] methyl ester => Enoylpimeloyl-[acp] methyl ester. 3-Hydroxypimeloyl-[acp] methyl ester <=> Enoylpimeloyl-[acp] methyl ester + H2O (R10121, EC 4.2.1.59). Catalysed by 3-hydroxyacyl-[acyl-carrier-protein] dehydratase: fabZ.
9) Enoylpimeloyl-[acp] methyl ester => Pimeloyl-[acyl-carrier protein] methyl ester. Reaction R10122.
10) Pimeloyl-[acyl-carrier protein] methyl ester => Pimeloyl-[acyl-carrier protein]. Pimeloyl-[acyl-carrier protein] methyl ester + H2O <=> Pimeloyl-[acyl-carrier protein] + Methanol (R09725, EC 3.1.1.85). Catalysed by pimeloyl-[acyl-carrier protein] methyl ester esterase: bioH (NM686_006385).

Further reactions:
  8-Amino-7-(carboxyamino)nonanoate => Dethiobiotin. 8-Amino-7-(carboxyamino)nonanoate + ATP <=> Dethiobiotin + ADP + Orthophosphate (R12934, EC 6.3.3.3). Catalysed by dethiobiotin synthetase: bioD.
  Biotin => Biotinyl-5'-AMP. ATP + Biotin <=> Diphosphate + Biotinyl-5'-AMP (R01074, EC 6.3.4.15). Catalysed by BirA family transcriptional regulator, biotin operon repressor / biotin---[acetyl-CoA-carboxylase] ligase: birA (NM686_015090).
  Biotinyl-5'-AMP => Holo-[carboxylase]. Biotinyl-5'-AMP + Apo-[carboxylase] <=> AMP + Holo-[carboxylase] (R05145, EC 6.3.4.15). Catalysed by BirA family transcriptional regulator, biotin operon repressor / biotin---[acetyl-CoA-carboxylase] ligase: birA.

Modules complete in this genome:
  Biotin biosynthesis, pimeloyl-ACP/CoA => biotin (M00123)
